Organism: Roseisalinus antarcticus. Proteins placed by automatic annotation (unreviewed entries).

Sub-pathway: lipid IV(A) from (3R)-3-hydroxytetradecanoyl-[acyl-carrier-protein] and UDP-N-acetyl-alpha-D-glucosamine
Step 1 of 6: acyl-[acyl-carrier-protein]--UDP-N-acetylglucosamine O-acyltransferase (EC 2.3.1.129). Genes: lpxA (ROA7023_00112, A0A1Y5RC79)
  a (3R)-hydroxyacyl-[ACP] + UDP-N-acetyl-alpha-D-glucosamine = a UDP-3-O-[(3R)-3-hydroxyacyl]-N-acetyl-alpha-D-glucosamine + holo-[ACP] [RHEA:67812]
Step 2 of 6: UDP-3-O-acyl-N-acetylglucosamine deacetylase (EC 3.5.1.108). Genes: lpxC (ROA7023_01542, A0A1Y5SKU0)
  a UDP-3-O-[(3R)-3-hydroxyacyl]-N-acetyl-alpha-D-glucosamine + H2O = a UDP-3-O-[(3R)-3-hydroxyacyl]-alpha-D-glucosamine + acetate [RHEA:67816]
Step 6 of 6: tetraacyldisaccharide 4'-kinase (EC 2.7.1.130). Genes: lpxK (ROA7023_01708, A0A1Y5SLU4)
  a lipid A disaccharide + ATP = a lipid IVA + ADP + H(+) [RHEA:67840]

Pathway: lipid IV(A) biosynthesis (glycolipid biosynthesis) in Roseisalinus antarcticus.
